A KEGG organism pathway
Organism: Streptomyces spongiicola (Prokaryotes > Bacteria > Actinomycetota > Streptomyces)
The steps and any description are KEGG's general ones. This genome's genes are matched to them by orthology.

## Genes
DDQ41_20770: D-alanine--D-alanine ligase A [K01921; EC 6.3.2.4]
DDQ41_03070: UDP-N-acetylmuramoyl-tripeptide--D-alanyl-D-alanine ligase [K01929; EC 6.3.2.10]
DDQ41_03065: phospho-N-acetylmuramoyl-pentapeptide-transferase [K01000; EC 2.7.8.13]
murG (DDQ41_03050): undecaprenyldiphospho-muramoylpentapeptide beta-N-acetylglucosaminyltransferase [K02563; EC 2.4.1.227]
DDQ41_03965: hypothetical protein [K18353]

This pathway is Vancomycin resistance - Streptomyces spongiicola.
KEGG pathway sspo01502
Class: Human Diseases > Drug resistance: antimicrobial

Vancomycin (VCM) is a glycopeptide antibiotic agent that inhibits the synthesis of peptidolgycan in the production of bacterial cell walls. It is active in most Gram-positive bacteria and acts by binding to the D-Ala-D-Ala C-terminus of pentapeptide, thus blocking the addition of subunits to the peptidoglycan backbone. The resistance to VCM was first described among enterococci in the late 1980s in Europe. Subsequently, vancomycin-resistant enteococci (VRE) have been observed in many countries. The genes encoding resistance are carried on plasmids that can tranfer themselves from cell to cell and on tranponsons that can jump from plamids to the chromosome. Up to now, at least six resistance operon types are characterized, namely VanA, VanB, VanC, VanD, VanE and VanG. The VanA and VanB operons are detected on plasmids or in the chromosome, whereas the rest are found in the chromosome. In addition, Streptomyces, which is non-pathogenic, non-glycopeptide-producing actinomycete, also shows high-level resistance to VCM. In Streptomyces, novel genes (vanK and vanJ) are characterized with no counterparts found in the resistance clusters of pathogenic bacteria. The expression of vancomycin resistance pathway is induced by the VanS-VanR two component system, and D-Ala-D-Lac or D-Ala-D-Ser dipsipeptides are formed in place of D-Ala-D-Ala dipeptide. Thus, VCM cannot bind to pentadepsipeptide[D-Lac] or pentadepsipeptide[D-Ser]. The D-Ala-D-Lac variation shows high levels of resistance to VCM, especially in VanA type, wheras the D-Ala-D-Ser variation shows low levels of resistance. The modified pepidoglycan can interact with cross-linking enzymes (PBPs), thus cell wall is successfully formed.
